Organism: Vreelandella rituensis. Proteins placed by automatic annotation (unreviewed entries).

Sub-pathway: ADP-L-glycero-beta-D-manno-heptose from D-glycero-beta-D-manno-heptose 7-phosphate
Step 1 of 4: D-glycero-beta-D-manno-heptose-7-phosphate kinase (EC 2.7.1.167); D-glycero-beta-D-manno-heptose 1-phosphate adenylyltransferase (EC 2.7.7.70). Genes: hldE (DU506_07850, A0A368U7I2)
  D-glycero-beta-D-manno-heptose 7-phosphate + ATP = D-glycero-beta-D-manno-heptose 1,7-bisphosphate + ADP + H(+) [RHEA:27473]
  D-glycero-beta-D-manno-heptose 1-phosphate + ATP + H(+) = ADP-D-glycero-beta-D-manno-heptose + diphosphate [RHEA:27465]
Step 4 of 4: ADP-glyceromanno-heptose 6-epimerase (EC 5.1.3.20). Genes: hldD (DU506_07805, A0A368U7P4)
  ADP-D-glycero-beta-D-manno-heptose = ADP-L-glycero-beta-D-manno-heptose [RHEA:17577]

Pathway: ADP-L-glycero-beta-D-manno-heptose biosynthesis (nucleotide-sugar biosynthesis) in Vreelandella rituensis.
